Proteasome - Kitasatospora cathayae
KEGG pathway kch03050
Organism: Kitasatospora cathayae (Prokaryotes > Bacteria > Actinomycetota > Kitasatospora)
The steps and any description are KEGG's general ones. This genome's genes are matched to them by orthology.
Only part of this genome's gene assignments is listed here.
Class: Genetic Information Processing > Folding, sorting and degradation

Genes
* prcA (O1G21_30540): proteasome alpha subunit [K03432; EC 3.4.25.1]
* prcB (O1G21_30535): proteasome beta subunit [K03433; EC 3.4.25.1]
* arc (O1G21_30520): proteasome-associated ATPase [K13527]
